Organism: Oncorhynchus kisutch. Proteins placed by automatic annotation (unreviewed entries).

Member: palmitoyl-CoA hydrolase (EC 3.1.2.2). Genes: ACOT11 (A0A8C7CG99)
  hexadecanoyl-CoA + H2O = hexadecanoate + CoA + H(+) [RHEA:16645]
  tetradecanoyl-CoA + H2O = tetradecanoate + CoA + H(+) [RHEA:40119]
  dodecanoyl-CoA + H2O = dodecanoate + CoA + H(+) [RHEA:30135]
  butanoyl-CoA + H2O = butanoate + CoA + H(+) [RHEA:40111]
Member. Genes: ACOT11 (A0A8C7CAY7), LOC109868824 (A0A8C7I641)
  butanoyl-CoA + H2O = butanoate + CoA + H(+) [RHEA:40111]
Other members. Genes: PEDS1 (A0A8C7C428), si:ch211-212o1.2 (A0A8C7GSW3), peds1 (A0A8C7J8M6)

Pathway: fatty acid metabolism (lipid metabolism) in Oncorhynchus kisutch.
